Organism: Schizosaccharomyces japonicus yFS275. Proteins placed by automatic annotation (unreviewed entries).

Member: 2-methoxy-6-polyprenyl-1,4-benzoquinol methylase (EC 2.1.1.201). Genes: coq5 (SJAG_01043, B6JXB6)
  2-methoxy-6-(all-trans-decaprenyl)benzene-1,4-diol + S-adenosyl-L-methionine = 5-methoxy-2-methyl-3-(all-trans-decaprenyl)benzene-1,4-diol + S-adenosyl-L-homocysteine + H(+) [RHEA:44764]
Member: 3-demethoxyubiquinol 3-hydroxylase (EC 1.14.99.60). Genes: coq7 (SJAG_00459, B6JVP4)
  a 5-methoxy-2-methyl-3-(all-trans-polyprenyl)benzene-1,4-diol + AH2 + O2 = a 3-demethylubiquinol + A + H2O [RHEA:50908]
Member: 3-demethylubiquinol 3-O-methyltransferase (EC 2.1.1.64); polyprenyldihydroxybenzoate methyltransferase (EC 2.1.1.114). Genes: coq3 (SJAG_04642, B6K7D4)
  a 3-demethylubiquinone + S-adenosyl-L-methionine = a ubiquinone + S-adenosyl-L-homocysteine [RHEA:81215]
  3-demethylubiquinol-10 + S-adenosyl-L-methionine = ubiquinol-10 + S-adenosyl-L-homocysteine + H(+) [RHEA:44412]
  3,4-dihydroxy-5-(all-trans-decaprenyl)benzoate + S-adenosyl-L-methionine = 4-hydroxy-3-methoxy-5-(all-trans-decaprenyl)benzoate + S-adenosyl-L-homocysteine + H(+) [RHEA:44492]
Member: 4-hydroxy-3-polyprenylbenzoate 5-hydroxylase (EC 1.14.15.45); 2-methoxy-6-polyprenylphenol 4-hydroxylase (EC 1.14.15.46). Genes: coq6 (SJAG_04000, B6K5M4)
  4-hydroxy-3-(all-trans-decaprenyl)benzoate + 2 reduced [2Fe-2S]-[ferredoxin] + O2 + 2 H(+) = 3,4-dihydroxy-5-(all-trans-decaprenyl)benzoate + 2 oxidized [2Fe-2S]-[ferredoxin] + H2O [RHEA:81259]
  2-methoxy-6-(all-trans-decaprenyl)phenol + 2 reduced [2Fe-2S]-[ferredoxin] + O2 + 2 H(+) = 2-methoxy-6-(all-trans-decaprenyl)benzene-1,4-diol + 2 oxidized [2Fe-2S]-[ferredoxin] + H2O [RHEA:81295]
Other members. Genes: coq9 (SJAG_01866, B6JZ42)

Pathway: ubiquinone biosynthesis (cofactor biosynthesis) in Schizosaccharomyces japonicus yFS275.
